Adenine and Adenosine Salvage II (SMP0646432, PW686777)

Organism: Bacteroides intestinalis
Category: Metabolite Pathway / Metabolic
Propagated by homology from SMP0002083

Compounds and other labels in the diagram:
Adenine; Adenosine; Adenosine diphosphate; Adenosine triphosphate; Ammonium; Aspartate; Hydrogen Ion; Inosine; Inosinic acid; Phosphate; Ribose 1-phosphate; Water

Summary:
The salvage of adenine begins with adenine being transporter into the cytosol through a adeP hydrogen symporter. Once in the cytosol adenine is degraded by reacting with a ribose-1-phosphate through an adenosine phosphorylase resulting in the release of a phosphate and adenosine. Adenosine is then deaminated by reacting with water, a hydrogen ion and an adenosine deaminase resulting in the release of an ammonium and a inosine . Inosine can then be phosphorylated through an ATP driven inosine kinase resulting in the release of an ADP, a hydrogen ion and a IMP